Lipoate biosynthesis in Pararhizobium T808

Genome GCF_029277445.1 (Alphaproteobacteria); 2 of 3 orthologous groups present.

- LipA, Lipoate synthase (COG0320; EC 2.8.1.8): PYR65_RS14245 (WP_060638406.1, 325 aa)
- LipB, Lipoate-protein ligase B (COG0321; EC 2.3.1.181): PYR65_RS14575 (WP_276118514.1, 252 aa)
Not found in this genome: LplA (COG0095)
